A KEGG organism pathway
Organism: Litchfieldia suaedae (Prokaryotes > Bacteria > Bacilli > Litchfieldia)
Genes are placed on KEGG's reference pathway by orthology. The organism may not use every step.

[Reaction sequence 1]
1) Pantothenate => D-4'-Phosphopantothenate. ATP + Pantothenate <=> ADP + D-4'-Phosphopantothenate (R03018, EC 2.7.1.33). Catalysed by type I pantothenate kinase: IM538_09365; type III pantothenate kinase: IM538_00425.
2) D-4'-Phosphopantothenate => (R)-4'-Phosphopantothenoyl-L-cysteine. CTP + D-4'-Phosphopantothenate + L-Cysteine <=> CMP + Diphosphate + (R)-4'-Phosphopantothenoyl-L-cysteine (R04231, EC 6.3.2.5). Catalysed by phosphopantothenoylcysteine decarboxylase / phosphopantothenate---cysteine ligase: coaBC (IM538_10570).
3) (R)-4'-Phosphopantothenoyl-L-cysteine => Pantetheine 4'-phosphate. (R)-4'-Phosphopantothenoyl-L-cysteine <=> Pantetheine 4'-phosphate + CO2 (R03269, EC 4.1.1.36). Catalysed by phosphopantothenoylcysteine decarboxylase / phosphopantothenate---cysteine ligase: coaBC.
4) Pantetheine 4'-phosphate <=> Dephospho-CoA. ATP + Pantetheine 4'-phosphate <=> Diphosphate + Dephospho-CoA (R03035, EC 2.7.7.3). Catalysed by pantetheine-phosphate adenylyltransferase: coaD (IM538_10250).
5) Dephospho-CoA => CoA. ATP + Dephospho-CoA <=> ADP + CoA (R00130, EC 2.7.1.24). Catalysed by dephospho-CoA kinase: IM538_18485.

[Reaction sequence 2]
1) Uracil <=> 5,6-Dihydrouracil. 5,6-Dihydrouracil + NAD+ <=> Uracil + NADH + H+ (R00977, EC 1.3.1.1). Catalysed by dihydropyrimidine dehydrogenase (NAD+) subunit PreT: IM538_12255; dihydropyrimidine dehydrogenase (NAD+) subunit PreA: preA (IM538_12250).
2) 5,6-Dihydrouracil => 3-Ureidopropionate. 5,6-Dihydrouracil + H2O <=> 3-Ureidopropionate (R02269, EC 3.5.2.2). Catalysed by dihydropyrimidinase: hydA (IM538_12245).
3) 3-Ureidopropionate => beta-Alanine. 3-Ureidopropionate + H2O <=> beta-Alanine + CO2 + Ammonia (R00905, EC 3.5.1.6). Catalysed by beta-ureidopropionase: IM538_12260.
4) New starting compound: Thymine => (R)-5,6-Dihydrothymine. (R)-5,6-Dihydrothymine + NAD+ <=> Thymine + NADH + H+ (R11026, EC 1.3.1.1). Catalysed by dihydropyrimidine dehydrogenase (NAD+) subunit PreT: IM538_12255; dihydropyrimidine dehydrogenase (NAD+) subunit PreA: preA.
5) (R)-5,6-Dihydrothymine => (R)-3-Ureidoisobutyrate. (R)-5,6-Dihydrothymine + H2O <=> (R)-3-Ureidoisobutyrate (R03055, EC 3.5.2.2). Catalysed by dihydropyrimidinase: hydA.
6) (R)-3-Ureidoisobutyrate => (R)-3-Amino-2-methylpropanoate. (R)-3-Ureidoisobutyrate + H2O <=> (R)-3-Amino-2-methylpropanoate + CO2 + Ammonia (R04666, EC 3.5.1.6). Catalysed by beta-ureidopropionase: IM538_12260.

[Reaction sequence 3 (genes listed for only part of it)]
1) L-Valine <=> 3-Methyl-2-oxobutanoic acid. Reaction R01214. No gene is listed for this step.
2) 3-Methyl-2-oxobutanoic acid => 2-Dehydropantoate. 5,10-Methylenetetrahydrofolate + 3-Methyl-2-oxobutanoic acid + H2O <=> Tetrahydrofolate + 2-Dehydropantoate (R01226, EC 2.1.2.11). Catalysed by 3-methyl-2-oxobutanoate hydroxymethyltransferase: panB (IM538_15610).
3) 2-Dehydropantoate <=> (R)-Pantoate. (R)-Pantoate + NADP+ <=> 2-Dehydropantoate + NADPH + H+ (R02472, EC 1.1.1.169). Catalysed by 2-dehydropantoate 2-reductase: IM538_10315.
4) New starting compound: L-Aspartate => beta-Alanine. L-Aspartate <=> beta-Alanine + CO2 (R00489, EC 4.1.1.11). Catalysed by aspartate 1-decarboxylase: panD (IM538_15600).
5) (R)-Pantoate + beta-Alanine => Pantothenate. ATP + (R)-Pantoate + beta-Alanine <=> AMP + Diphosphate + Pantothenate (R02473, EC 6.3.2.1). Catalysed by pantoate--beta-alanine ligase: IM538_15605.

[Further reactions]
3-Aminopropanal => beta-Alanine. 3-Aminopropanal + NAD+ + H2O <=> beta-Alanine + NADH + H+ (R00904, EC 1.2.1.3). Catalysed by aldehyde dehydrogenase (NAD+): IM538_02505, IM538_12555, IM538_13640.
CoA + Apo-[acyl-carrier protein] => Acyl-carrier protein + Adenosine 3',5'-bisphosphate. CoA + Apo-[acyl-carrier protein] <=> Adenosine 3',5'-bisphosphate + Acyl-carrier protein (R01625, EC 2.7.8.7). Catalysed by holo-[acyl-carrier protein] synthase: IM538_01175.
Pyruvate => (S)-2-Acetolactate. (S)-2-Acetolactate + CO2 <=> 2 Pyruvate (R00226, EC 2.2.1.6). Catalysed by acetolactate synthase I/II/III large subunit: IM538_21735.
Pantetheine => Pantetheine 4'-phosphate. ATP + Pantetheine <=> ADP + Pantetheine 4'-phosphate (R02971, EC 2.7.1.33). Catalysed by type I pantothenate kinase: IM538_09365; type III pantothenate kinase: IM538_00425.
N-((R)-Pantothenoyl)-L-cysteine => (R)-4'-Phosphopantothenoyl-L-cysteine. ATP + N-((R)-Pantothenoyl)-L-cysteine <=> ADP + (R)-4'-Phosphopantothenoyl-L-cysteine (R04391, EC 2.7.1.33). Catalysed by type I pantothenate kinase: IM538_09365; type III pantothenate kinase: IM538_00425.

The pathway described above: Pantothenate and CoA biosynthesis - Litchfieldia suaedae
KEGG pathway csua00770
Class: Metabolism > Metabolism of cofactors and vitamins

[Modules complete in this genome]
Pyrimidine degradation, uracil => beta-alanine, thymine => 3-aminoisobutanoate (M00046)
Coenzyme A biosynthesis, pantothenate => CoA (M00120)
